Chorismate biosynthesis in Blautia hansenii DSM 20583

Class: Metabolic intermediate biosynthesis. Proteins placed by automatic annotation (unreviewed entries).

Sub-pathway: chorismate from D-erythrose 4-phosphate and phosphoenolpyruvate
Step 1 of 7: 3-deoxy-7-phosphoheptulonate synthase (EC 2.5.1.54). Genes: BLAHAN_05207 (C9L746)
  D-erythrose 4-phosphate + phosphoenolpyruvate + H2O = 7-phospho-2-dehydro-3-deoxy-D-arabino-heptonate + phosphate [RHEA:14717]
Step 2 of 7: 3-dehydroquinate synthase (EC 4.2.3.4). Genes: aroB (BLAHAN_04761, C9L5V4)
  7-phospho-2-dehydro-3-deoxy-D-arabino-heptonate = 3-dehydroquinate + phosphate [RHEA:21968]
Step 3 of 7: 3-dehydroquinate dehydratase (EC 4.2.1.10). Genes: aroD (BLAHAN_06706, C9LB98)
  3-dehydroquinate = 3-dehydroshikimate + H2O [RHEA:21096]
Step 4 of 7: shikimate dehydrogenase (NADP(+)) (EC 1.1.1.25); quinate/shikimate dehydrogenase [NAD(P)(+)] (EC 1.1.1.282); quinate/shikimate dehydrogenase (NAD(+)) (EC 1.1.1.24). Genes: aroE (BLAHAN_06707, C9LB99)
  shikimate + NADP(+) = 3-dehydroshikimate + NADPH + H(+) [RHEA:17737]
  L-quinate + NAD(+) = 3-dehydroquinate + NADH + H(+) [RHEA:22364]
  shikimate + NAD(+) = 3-dehydroshikimate + NADH + H(+) [RHEA:17741]
Step 5 of 7: shikimate kinase (EC 2.7.1.71). Genes: aroK (BLAHAN_06545, C9LAW6), aroK (BLAHAN_06805, C9LBJ7)
  shikimate + ATP = 3-phosphoshikimate + ADP + H(+) [RHEA:13121]
Step 6 of 7: 3-phosphoshikimate 1-carboxyvinyltransferase (EC 2.5.1.19). Genes: aroA (BLAHAN_04935, C9L6C8)
  3-phosphoshikimate + phosphoenolpyruvate = 5-O-(1-carboxyvinyl)-3-phosphoshikimate + phosphate [RHEA:21256]
Step 7 of 7: chorismate synthase (EC 4.2.3.5). Genes: aroC (BLAHAN_04629, C9L5H2)
  5-O-(1-carboxyvinyl)-3-phosphoshikimate = chorismate + phosphate [RHEA:21020]
